Fatty acid metabolism in Camellia sinensis

Class: Lipid metabolism. Proteins placed by automatic annotation (unreviewed entries).

Other members. Genes: HYC85_011398 (A0A7J7H9Y5)
